Pentose phosphate pathway - Delftia tsuruhatensis
KEGG pathway dts00030
Organism: Delftia tsuruhatensis (Prokaryotes > Bacteria > Betaproteobacteria > Delftia)
The steps and any description are KEGG's general ones. This genome's genes are matched to them by orthology.
Class: Metabolism > Carbohydrate metabolism

The pentose phosphate pathway is a process of glucose turnover that produces NADPH as reducing equivalents and pentoses as essential parts of nucleotides. There are two different phases in the pathway. One is irreversible oxidative phase in which glucose-6P is converted to ribulose-5P by oxidative decarboxylation, and NADPH is generated. The other is reversible non-oxidative phase in which phosphorylated sugars are interconverted to generate xylulose-5P, ribulose-5P, and ribose-5P. Phosphoribosyl pyrophosphate (PRPP) formed from ribose-5P is an activated compound used in the biosynthesis of histidine and purine/pyrimidine nucleotides. This pathway map also shows the Entner-Doudoroff pathway where 6-P-gluconate is dehydrated and then cleaved into pyruvate and glyceraldehyde-3P.

Pentose phosphate pathway, non-oxidative phase, fructose-6P => ribose-5P (module M00007, complete in this genome)
Step 1: D-Fructose 6-phosphate + D-Glyceraldehyde 3-phosphate <=> D-Erythrose 4-phosphate + D-Xylulose 5-phosphate (R01067, EC 2.2.1.1). Catalysed by transketolase: BI380_21090, BI380_21095, BI380_20005.
Step 2: D-Erythrose 4-phosphate + D-Fructose 6-phosphate <=> Sedoheptulose 7-phosphate + D-Glyceraldehyde 3-phosphate. Sedoheptulose 7-phosphate + D-Glyceraldehyde 3-phosphate <=> D-Erythrose 4-phosphate + D-Fructose 6-phosphate (R08575, EC 2.2.1.2). Catalysed by transaldolase: BI380_26670.
Step 3: Sedoheptulose 7-phosphate + D-Glyceraldehyde 3-phosphate <=> D-Ribose 5-phosphate + D-Xylulose 5-phosphate (R01641, EC 2.2.1.1). Catalysed by transketolase: BI380_21090, BI380_21095, BI380_20005.
Step 4: D-Xylulose 5-phosphate <=> D-Ribulose 5-phosphate. D-Ribulose 5-phosphate <=> D-Xylulose 5-phosphate (R01529, EC 5.1.3.1). Catalysed by ribulose-phosphate 3-epimerase: BI380_21125.
Step 5: D-Ribulose 5-phosphate <=> D-Ribose 5-phosphate. D-Ribose 5-phosphate <=> D-Ribulose 5-phosphate (R01056, EC 5.3.1.6). Catalysed by ribose 5-phosphate isomerase A: BI380_05930; ribose 5-phosphate isomerase B: BI380_00810.

Pentose phosphate pathway (Pentose phosphate cycle) (module M00004, partly present)
Step 1: beta-D-Glucose 6-phosphate => D-Glucono-1,5-lactone 6-phosphate. beta-D-Glucose 6-phosphate + NADP+ <=> D-Glucono-1,5-lactone 6-phosphate + NADPH + H+ (R02736, EC 1.1.1.363, 1.1.1.49). Catalysed by glucose-6-phosphate 1-dehydrogenase: BI380_27115. Alternatively: beta-D-Glucose 6-phosphate + NAD+ <=> D-Glucono-1,5-lactone 6-phosphate + NADH + H+ (R10907, EC 1.1.1.363). Catalysed by glucose-6-phosphate 1-dehydrogenase: BI380_27115.
Step 2: D-Glucono-1,5-lactone 6-phosphate => 6-Phospho-D-gluconate. Reaction R02035. No gene is listed for this step.
Step 3: 6-Phospho-D-gluconate => D-Ribulose 5-phosphate. Reaction R01528 or R10221. No gene is listed for this step.
Step 4: D-Ribulose 5-phosphate <=> D-Xylulose 5-phosphate. Reaction R01529 (BI380_21125), as in step 4 of module M00007.
Step 5: From the product of step 3: D-Ribulose 5-phosphate <=> D-Ribose 5-phosphate. Reaction R01056 (BI380_05930, BI380_00810), as in step 5 of module M00007.
Step 6: D-Ribose 5-phosphate + D-Xylulose 5-phosphate <=> Sedoheptulose 7-phosphate + D-Glyceraldehyde 3-phosphate. Reaction R01641 (BI380_21090, BI380_21095, BI380_20005), as in step 3 of module M00007.
Step 7: Sedoheptulose 7-phosphate + D-Glyceraldehyde 3-phosphate <=> D-Erythrose 4-phosphate + D-Fructose 6-phosphate. Reaction R08575 (BI380_26670), as in step 2 of module M00007.
Step 8: D-Erythrose 4-phosphate + D-Xylulose 5-phosphate <=> D-Fructose 6-phosphate + D-Glyceraldehyde 3-phosphate. Reaction R01067 (BI380_21090, BI380_21095, BI380_20005), as in step 1 of module M00007.
Step 9: D-Fructose 6-phosphate <=> alpha-D-Glucose 6-phosphate. alpha-D-Glucose 6-phosphate <=> D-Fructose 6-phosphate (R13199, EC 5.3.1.9). Catalysed by glucose-6-phosphate isomerase: BI380_26675, BI380_27120.
Step 10: alpha-D-Glucose 6-phosphate <=> beta-D-Glucose 6-phosphate (R02739, EC 5.3.1.9). Catalysed by glucose-6-phosphate isomerase: BI380_26675, BI380_27120.

Entner-Doudoroff pathway, glucose-6P => glyceraldehyde-3P + pyruvate (module M00008, partly present)
Step 1: beta-D-Glucose 6-phosphate => D-Glucono-1,5-lactone 6-phosphate. Reaction R02736 (BI380_27115), as in step 1 of module M00004.
Step 2: D-Glucono-1,5-lactone 6-phosphate => 6-Phospho-D-gluconate. Reaction R02035. No gene is listed for this step.
Step 3: 6-Phospho-D-gluconate => 2-Dehydro-3-deoxy-6-phospho-D-gluconate. 6-Phospho-D-gluconate <=> 2-Dehydro-3-deoxy-6-phospho-D-gluconate + H2O (R02036, EC 4.2.1.12). Catalysed by phosphogluconate dehydratase: BI380_04950.
Step 4: 2-Dehydro-3-deoxy-6-phospho-D-gluconate <=> D-Glyceraldehyde 3-phosphate + Pyruvate (R05605, EC 4.1.2.14). Catalysed by 2-dehydro-3-deoxyphosphogluconate aldolase / (4S)-4-hydroxy-2-oxoglutarate aldolase: BI380_04955.

Formaldehyde assimilation, ribulose monophosphate pathway (module M00345, partly present)
Step 1: D-Ribulose 5-phosphate + Formaldehyde <=> D-arabino-Hex-3-ulose 6-phosphate. Reaction R05338. No gene is listed for this step.
Step 2: D-arabino-Hex-3-ulose 6-phosphate <=> D-Fructose 6-phosphate. Reaction R05339. No gene is listed for this step.
Step 3: D-Fructose 6-phosphate => D-Fructose 1,6-bisphosphate. ATP + D-Fructose 6-phosphate <=> ADP + D-Fructose 1,6-bisphosphate (R00756, EC 2.7.1.11). Catalysed by ATP-dependent phosphofructokinase / diphosphate-dependent phosphofructokinase: BI380_28990.
Step 4: D-Fructose 1,6-bisphosphate <=> D-Glyceraldehyde 3-phosphate. D-Fructose 1,6-bisphosphate <=> Glycerone phosphate + D-Glyceraldehyde 3-phosphate (R01068, EC 4.1.2.13). Catalysed by fructose-bisphosphate aldolase, class II: BI380_20020.

Further reactions
D-Ribose 5-phosphate <=> 5-Phospho-alpha-D-ribose 1-diphosphate. ATP + D-Ribose 5-phosphate <=> AMP + 5-Phospho-alpha-D-ribose 1-diphosphate (R01049, EC 2.7.6.1). Catalysed by ribose-phosphate pyrophosphokinase: BI380_27950.
D-Fructose 6-phosphate <=> D-Fructose 1,6-bisphosphate. Diphosphate + D-Fructose 6-phosphate <=> Orthophosphate + D-Fructose 1,6-bisphosphate (R00764, EC 2.7.1.90). Catalysed by ATP-dependent phosphofructokinase / diphosphate-dependent phosphofructokinase: BI380_28990.
D-Fructose 1,6-bisphosphate => D-Fructose 6-phosphate. D-Fructose 1,6-bisphosphate + H2O <=> D-Fructose 6-phosphate + Orthophosphate (R00762, EC 3.1.3.11). Catalysed by fructose-1,6-bisphosphatase I: BI380_02020.
alpha-D-Glucose 6-phosphate <=> beta-D-Fructose 6-phosphate (R02740, EC 5.3.1.9). Catalysed by glucose-6-phosphate isomerase: BI380_26675, BI380_27120.
D-Gluconic acid => 6-Phospho-D-gluconate. ATP + D-Gluconic acid <=> ADP + 6-Phospho-D-gluconate (R01737, EC 2.7.1.12). Catalysed by gluconokinase: BI380_04930.
D-Gluconic acid <=> 2-Keto-D-gluconic acid. D-Gluconic acid + NADP+ <=> 2-Keto-D-gluconic acid + NADPH + H+ (R01739, EC 1.1.1.215). Catalysed by glyoxylate/hydroxypyruvate/2-ketogluconate reductase: BI380_32295.
D-Glycerate => 2-Phospho-D-glycerate. D-Glycerate + ATP <=> 2-Phospho-D-glycerate + ADP (R08572, EC 2.7.1.165). Catalysed by glycerate 2-kinase: BI380_13935.
D-Glucono-1,5-lactone => D-Gluconic acid. D-Glucono-1,5-lactone + H2O <=> D-Gluconic acid (R01519, EC 3.1.1.17). Catalysed by gluconolactonase: BI380_12830, BI380_07125.
D-Glucose => D-Glucono-1,5-lactone. D-Glucose + Ubiquinone <=> D-Glucono-1,5-lactone + Ubiquinol (R06620, EC 1.1.5.2). Catalysed by quinoprotein glucose dehydrogenase: BI380_23645.

Modules complete in this genome
PRPP biosynthesis, ribose-5P => PRPP (M00005)
Pentose phosphate pathway, non-oxidative phase, fructose-6P => ribose-5P (M00007)
